UMP biosynthesis via de novo pathway in Planococcus salinus

Class: Pyrimidine metabolism. Proteins placed by automatic annotation (unreviewed entries).

Sub-pathway: (S)-dihydroorotate from bicarbonate
Step 1 of 3: carbamoyl-phosphate synthase (glutamine-hydrolyzing) (EC 6.3.5.5); glutaminase (EC 3.5.1.2). Genes: carA (EEX84_15095, A0A3M8P4L6), carA (EEX84_04350, A0A3M8PBF7)
  hydrogencarbonate + L-glutamine + 2 ATP + H2O = carbamoyl phosphate + L-glutamate + 2 ADP + phosphate + 2 H(+) [RHEA:18633]
  L-glutamine + H2O = L-glutamate + NH4(+) [RHEA:15889]
Step 1 of 3: carbamoyl-phosphate synthase (glutamine-hydrolyzing) (EC 6.3.5.5); carbamoyl-phosphate synthase (ammonia) (EC 6.3.4.16). Genes: carB (EEX84_04345, A0A3M8PBR7)
  hydrogencarbonate + L-glutamine + 2 ATP + H2O = carbamoyl phosphate + L-glutamate + 2 ADP + phosphate + 2 H(+) [RHEA:18633]
  hydrogencarbonate + NH4(+) + 2 ATP = carbamoyl phosphate + 2 ADP + phosphate + 2 H(+) [RHEA:18029]
Step 2 of 3: aspartate carbamoyltransferase (EC 2.1.3.2). Genes: pyrB (EEX84_04360, A0A3M8PAM9)
  carbamoyl phosphate + L-aspartate = N-carbamoyl-L-aspartate + phosphate + H(+) [RHEA:20013]

Sub-pathway: orotate from (S)-dihydroorotate (NAD(+) route)
Step 1 of 1: dihydroorotate dehydrogenase (NAD(+)) (EC 1.3.1.14). Genes: pyrD (EEX84_04335, A0A3M8PAE4)
  (S)-dihydroorotate + NAD(+) = orotate + NADH + H(+) [RHEA:13513]
  (S)-dihydroorotate + A = orotate + AH2 [RHEA:18073]
Step 1 of 1: dihydroorotate dehydrogenase (NAD(+)) (EC 1.3.1.14); dihydroorotate oxidase (fumarate) (EC 1.3.98.1). Genes: pyrD (EEX84_07140, A0A3M8P7T1)
  (S)-dihydroorotate + NAD(+) = orotate + NADH + H(+) [RHEA:13513]
  (S)-dihydroorotate + fumarate = orotate + succinate [RHEA:30059]
  (S)-dihydroorotate + A = orotate + AH2 [RHEA:18073]

Sub-pathway: UMP from orotate
Step 1 of 2: orotate phosphoribosyltransferase (EC 2.4.2.10). Genes: pyrE (EEX84_04325, A0A3M8PAB9)
  orotidine 5'-phosphate + diphosphate = orotate + 5-phospho-alpha-D-ribose 1-diphosphate [RHEA:10380]
Step 2 of 2: orotidine-5'-phosphate decarboxylase (EC 4.1.1.23). Genes: pyrF (EEX84_04330, A0A3M8PAE8)
  orotidine 5'-phosphate + H(+) = UMP + CO2 [RHEA:11596]

Not placed at a step:
Other members. Genes: pyrK (EEX84_04340, A0A3M8PAC9)
